One subsystem of phaeogem Pylaiella littoralis, a genome-scale metabolic model of Pylaiella littoralis: 4 reactions and 19 genes.

1. L-Phenylalanine carboxy-lyase
   L-phenylalanine + H+ => 2-phenylethylamine + CO2  (cytosol)
   Genes: (P_littoralis_Contig222_2_1) or (P_littoralis_Contig494_43_1) or (P_littoralis_Contig62_84_4) or (P_littoralis_Contig529_2_2)

2. phenylethylamine oxidase
   2-phenylethylamine + dioxygen + H2O => phenylacetaldehyde + ammonium + hydrogen peroxide  (cytosol)
   Genes: (P_littoralis_Contig797_32_1) or (P_littoralis_Contig189_27_1) or (P_littoralis_Contig87_180_1) or (P_littoralis_Contig541_49_2) or (P_littoralis_Contig10_42_3) or (P_littoralis_Contig24_66_1)

3. L-Phenylalanine:2-oxoglutarate aminotransferase
   L-phenylalanine + 2-oxoglutarate <=> 3-phenyl-2-oxopropanoate + L-glutamate  (cytosol)
   Genes: (P_littoralis_Contig159_52_1) or (P_littoralis_Contig239_5_1) or (P_littoralis_Contig1455_8_1) or (P_littoralis_Contig97_93_2) or (P_littoralis_Contig116_118_4)

4. 2-oxo-3-phenylpropanoate dioxygenase
   3-phenyl-2-oxopropanoate + dioxygen => (2-hydroxyphenyl)acetate + CO2  (cytosol)
   Genes: (P_littoralis_Contig239_77_1) or (P_littoralis_Contig586_1_1) or (P_littoralis_Contig790_11_3) or (P_littoralis_Contig790_11_3 and P_littoralis_Contig586_1_1) or (P_littoralis_Contig110_49_4)

Genes: P_littoralis_Contig222_2_1, P_littoralis_Contig494_43_1, P_littoralis_Contig62_84_4, P_littoralis_Contig529_2_2, P_littoralis_Contig159_52_1, P_littoralis_Contig239_5_1, P_littoralis_Contig1455_8_1, P_littoralis_Contig97_93_2, P_littoralis_Contig116_118_4, P_littoralis_Contig239_77_1, P_littoralis_Contig586_1_1, P_littoralis_Contig790_11_3, P_littoralis_Contig110_49_4, P_littoralis_Contig797_32_1, P_littoralis_Contig189_27_1, P_littoralis_Contig87_180_1, P_littoralis_Contig541_49_2, P_littoralis_Contig10_42_3, P_littoralis_Contig24_66_1

Subsystem: L-phenylalanine degradation IV (mammalian, via side chain)